Clusters of the STRING functional association network
Organism: Tilletiaria anomala UBC 951

Thiamine metabolism: K437DRAFT_192618, K437DRAFT_294968, K437DRAFT_214057, K437DRAFT_275045, K437DRAFT_256926, K437DRAFT_255759, K437DRAFT_271594, K437DRAFT_254178, K437DRAFT_292666, K437DRAFT_1041
Alkaline phosphatase, and Phosphomethylpyrimidine kinase: K437DRAFT_192618, K437DRAFT_275045, K437DRAFT_256926, K437DRAFT_254178, K437DRAFT_1041
Mixed, incl. Protein localization to spindle pole body, and Histone exchange: K437DRAFT_296604, K437DRAFT_80329, K437DRAFT_228602, K437DRAFT_20607, K437DRAFT_160152, K437DRAFT_269259, K437DRAFT_254673, K437DRAFT_290230
Aldehyde biosynthetic process: K437DRAFT_259405, K437DRAFT_239316, K437DRAFT_15328, K437DRAFT_253966, K437DRAFT_253081
Inositol phosphate biosynthetic process: K437DRAFT_256829, K437DRAFT_274814, K437DRAFT_81866, K437DRAFT_272934, K437DRAFT_272485
Phosphate ion transport, and Domain of unknown function DUF202: K437DRAFT_265255, K437DRAFT_78293, K437DRAFT_260310, K437DRAFT_12388, K437DRAFT_279518, K437DRAFT_259378, K437DRAFT_258388, K437DRAFT_222953, K437DRAFT_255104, K437DRAFT_261497, K437DRAFT_254154, K437DRAFT_59789, K437DRAFT_253616
Domain of unknown function DUF202, and Cyclin PHO80-like: K437DRAFT_78293, K437DRAFT_260310, K437DRAFT_279518, K437DRAFT_258388, K437DRAFT_222953, K437DRAFT_59789
Inorganic phosphate transmembrane transporter activity, and Polyphosphate biosynthetic process: K437DRAFT_265255, K437DRAFT_259378, K437DRAFT_255104, K437DRAFT_261497, K437DRAFT_254154, K437DRAFT_253616
Mixed, incl. Ion channel transport, and Metal ion:proton antiporter activity: K437DRAFT_271300, K437DRAFT_259420, K437DRAFT_276836, K437DRAFT_11422, K437DRAFT_270970, K437DRAFT_31731, K437DRAFT_259382, K437DRAFT_172527, K437DRAFT_259216, K437DRAFT_258698, K437DRAFT_257997, K437DRAFT_257417, K437DRAFT_169533, K437DRAFT_274843, K437DRAFT_247475, K437DRAFT_256669, K437DRAFT_247796, K437DRAFT_278820, K437DRAFT_151916, K437DRAFT_263022, K437DRAFT_223487, K437DRAFT_256149, K437DRAFT_256653, K437DRAFT_224309, K437DRAFT_273813, K437DRAFT_273765, K437DRAFT_255905, K437DRAFT_62337, K437DRAFT_255647, K437DRAFT_261781, K437DRAFT_253937, K437DRAFT_219607, K437DRAFT_283192, K437DRAFT_16826, K437DRAFT_266279, K437DRAFT_253367, K437DRAFT_221423, K437DRAFT_254533, K437DRAFT_254605, K437DRAFT_254097, K437DRAFT_253655, K437DRAFT_266034, K437DRAFT_253230
Ion transport by P-type ATPases, and Metal ion:proton antiporter activity: K437DRAFT_259420, K437DRAFT_276836, K437DRAFT_270970, K437DRAFT_259382, K437DRAFT_172527, K437DRAFT_258698, K437DRAFT_257997, K437DRAFT_257417, K437DRAFT_169533, K437DRAFT_274843, K437DRAFT_247475, K437DRAFT_256669, K437DRAFT_247796, K437DRAFT_278820, K437DRAFT_151916, K437DRAFT_256149, K437DRAFT_256653, K437DRAFT_224309, K437DRAFT_273813, K437DRAFT_273765, K437DRAFT_255905, K437DRAFT_255647, K437DRAFT_253937, K437DRAFT_219607, K437DRAFT_16826, K437DRAFT_266279, K437DRAFT_253367, K437DRAFT_221423, K437DRAFT_254533, K437DRAFT_254605, K437DRAFT_253655, K437DRAFT_253230
Ion transport by P-type ATPases, and Metal ion:proton antiporter activity: K437DRAFT_259420, K437DRAFT_276836, K437DRAFT_270970, K437DRAFT_259382, K437DRAFT_172527, K437DRAFT_258698, K437DRAFT_257997, K437DRAFT_257417, K437DRAFT_169533, K437DRAFT_274843, K437DRAFT_247475, K437DRAFT_256669, K437DRAFT_247796, K437DRAFT_151916, K437DRAFT_256149, K437DRAFT_224309, K437DRAFT_273765, K437DRAFT_255905, K437DRAFT_219607, K437DRAFT_266279, K437DRAFT_253367, K437DRAFT_221423, K437DRAFT_254533, K437DRAFT_254605, K437DRAFT_253655
Calcium ion transmembrane transporter activity, and Cation/H+ exchanger: K437DRAFT_259420, K437DRAFT_172527, K437DRAFT_257997, K437DRAFT_257417, K437DRAFT_169533, K437DRAFT_274843, K437DRAFT_247475, K437DRAFT_256669, K437DRAFT_247796, K437DRAFT_256149, K437DRAFT_255905, K437DRAFT_219607, K437DRAFT_221423, K437DRAFT_254605, K437DRAFT_253655
Calcium transport, and Manganese ion transmembrane transport: K437DRAFT_259420, K437DRAFT_172527, K437DRAFT_257417, K437DRAFT_247475, K437DRAFT_256669, K437DRAFT_221423
Metal ion:proton antiporter activity, and P-type ATPase, subfamily IID: K437DRAFT_257997, K437DRAFT_256149, K437DRAFT_255905, K437DRAFT_219607, K437DRAFT_254605, K437DRAFT_253655
P-type ATPase, N-terminal, and Calcium ion homeostasis: K437DRAFT_270970, K437DRAFT_258698, K437DRAFT_151916, K437DRAFT_224309, K437DRAFT_273765, K437DRAFT_253367
Oxysterol-binding protein, and Endoplasmic reticulum-plasma membrane tethering: K437DRAFT_271300, K437DRAFT_11422, K437DRAFT_31731, K437DRAFT_259216, K437DRAFT_263022, K437DRAFT_223487, K437DRAFT_62337, K437DRAFT_261781, K437DRAFT_283192, K437DRAFT_254097, K437DRAFT_266034
Oxysterol-binding protein, and Phosphatidylinositol transfer activity: K437DRAFT_271300, K437DRAFT_31731, K437DRAFT_223487, K437DRAFT_62337, K437DRAFT_261781, K437DRAFT_254097
Insulin receptor recycling, and Cellular potassium ion homeostasis: K437DRAFT_264903, K437DRAFT_10758, K437DRAFT_250952, K437DRAFT_259554, K437DRAFT_226403, K437DRAFT_279320, K437DRAFT_227612, K437DRAFT_264398, VMA21, K437DRAFT_258478, K437DRAFT_274537, K437DRAFT_157599, K437DRAFT_257198, K437DRAFT_255184, K437DRAFT_100277, K437DRAFT_245985, K437DRAFT_233296, K437DRAFT_254839, K437DRAFT_81499, K437DRAFT_79565, K437DRAFT_266041, K437DRAFT_253077, K437DRAFT_253397, K437DRAFT_254441, K437DRAFT_254252, K437DRAFT_253989
Insulin receptor recycling, and Proton-transporting V-type ATPase complex assembly: K437DRAFT_10758, K437DRAFT_250952, K437DRAFT_259554, K437DRAFT_279320, K437DRAFT_227612, K437DRAFT_264398, VMA21, K437DRAFT_258478, K437DRAFT_274537, K437DRAFT_157599, K437DRAFT_257198, K437DRAFT_100277, K437DRAFT_245985, K437DRAFT_233296, K437DRAFT_254839, K437DRAFT_81499, K437DRAFT_266041, K437DRAFT_253077, K437DRAFT_253397, K437DRAFT_254441, K437DRAFT_253989
Insulin receptor recycling: K437DRAFT_10758, K437DRAFT_259554, K437DRAFT_264398, K437DRAFT_258478, K437DRAFT_274537, K437DRAFT_157599, K437DRAFT_257198, K437DRAFT_100277, K437DRAFT_245985, K437DRAFT_233296, K437DRAFT_254839, K437DRAFT_81499, K437DRAFT_266041, K437DRAFT_253077, K437DRAFT_254441, K437DRAFT_253989
Insulin receptor recycling: K437DRAFT_10758, K437DRAFT_259554, K437DRAFT_264398, K437DRAFT_274537, K437DRAFT_157599, K437DRAFT_100277, K437DRAFT_245985, K437DRAFT_233296, K437DRAFT_81499, K437DRAFT_254441, K437DRAFT_253989
Insulin receptor recycling: K437DRAFT_264398, K437DRAFT_274537, K437DRAFT_100277, K437DRAFT_245985, K437DRAFT_233296, K437DRAFT_81499
Mixed, incl. PQ loop repeat , and Inositol phosphoceramide synthase complex: K437DRAFT_194570, K437DRAFT_257137, K437DRAFT_245687, K437DRAFT_293895, K437DRAFT_230880
Mixed, incl. Protein targeting to ER, and Protein insertion into ER membrane: K437DRAFT_260124, K437DRAFT_252016, K437DRAFT_259395, K437DRAFT_271275, K437DRAFT_259173, K437DRAFT_228862, K437DRAFT_258964, K437DRAFT_279296, K437DRAFT_240305, K437DRAFT_276173, K437DRAFT_258079, K437DRAFT_257967, K437DRAFT_257705, K437DRAFT_258272, GET1, K437DRAFT_256459, K437DRAFT_108319, K437DRAFT_237149, K437DRAFT_257068, K437DRAFT_263247, K437DRAFT_224894, K437DRAFT_246632, K437DRAFT_256120, K437DRAFT_224323, K437DRAFT_103046, K437DRAFT_255198, K437DRAFT_267640, GET3, K437DRAFT_232589, K437DRAFT_292855, K437DRAFT_277518, K437DRAFT_272025, K437DRAFT_272067, K437DRAFT_231078, K437DRAFT_255183, K437DRAFT_219159, K437DRAFT_253324, K437DRAFT_272549, K437DRAFT_254790, K437DRAFT_277219, K437DRAFT_261381, K437DRAFT_292928, K437DRAFT_253748
Mixed, incl. Protein insertion into ER membrane, and Potassium ion antiporter activity: K437DRAFT_259395, K437DRAFT_271275, K437DRAFT_259173, K437DRAFT_228862, K437DRAFT_258964, K437DRAFT_279296, K437DRAFT_240305, K437DRAFT_257967, GET1, K437DRAFT_256459, K437DRAFT_237149, K437DRAFT_224894, K437DRAFT_246632, K437DRAFT_256120, K437DRAFT_103046, GET3, K437DRAFT_232589, K437DRAFT_292855, K437DRAFT_231078, K437DRAFT_255183, K437DRAFT_219159, K437DRAFT_253324, K437DRAFT_261381, K437DRAFT_292928, K437DRAFT_253748
Mixed, incl. Protein insertion into ER membrane, and Potassium ion antiporter activity: K437DRAFT_259395, K437DRAFT_228862, K437DRAFT_240305, K437DRAFT_257967, GET1, K437DRAFT_256459, K437DRAFT_224894, K437DRAFT_256120, K437DRAFT_103046, GET3, K437DRAFT_232589, K437DRAFT_292855, K437DRAFT_231078, K437DRAFT_219159, K437DRAFT_261381, K437DRAFT_292928
TRC complex, and Protein insertion into ER membrane: GET1, K437DRAFT_224894, GET3, K437DRAFT_232589, K437DRAFT_292855
Mixed, incl. Potassium ion antiporter activity, and Sucrose transport: K437DRAFT_259395, K437DRAFT_228862, K437DRAFT_240305, K437DRAFT_257967, K437DRAFT_256459, K437DRAFT_219159, K437DRAFT_261381
EMC complex: K437DRAFT_271275, K437DRAFT_258964, K437DRAFT_279296, K437DRAFT_237149, K437DRAFT_255183
Protein targeting to ER, and Peptidase S26: K437DRAFT_260124, K437DRAFT_276173, K437DRAFT_258079, K437DRAFT_257705, K437DRAFT_258272, K437DRAFT_257068, K437DRAFT_263247, K437DRAFT_224323, K437DRAFT_255198, K437DRAFT_267640, K437DRAFT_277518, K437DRAFT_272025, K437DRAFT_272067, K437DRAFT_272549, K437DRAFT_254790, K437DRAFT_277219
Post-translational protein targeting to membrane, translocation: K437DRAFT_276173, K437DRAFT_257705, K437DRAFT_257068, K437DRAFT_272067, K437DRAFT_254790, K437DRAFT_277219
Signal peptidase complex, and Peptidase S26: K437DRAFT_260124, K437DRAFT_258079, K437DRAFT_258272, K437DRAFT_224323, K437DRAFT_255198, K437DRAFT_277518
Citrate cycle (TCA cycle), and Glyoxylate metabolism and glycine degradation: K437DRAFT_230214, K437DRAFT_53329, K437DRAFT_42447, K437DRAFT_259987, K437DRAFT_260382, K437DRAFT_239963, K437DRAFT_259184, K437DRAFT_276012, K437DRAFT_291498, K437DRAFT_239233, K437DRAFT_259413, K437DRAFT_258224, K437DRAFT_276247, K437DRAFT_258163, K437DRAFT_258056, K437DRAFT_278960, K437DRAFT_227994, K437DRAFT_270230, K437DRAFT_248282, K437DRAFT_291058, K437DRAFT_263369, K437DRAFT_156822, K437DRAFT_172739, K437DRAFT_225883, K437DRAFT_168922, K437DRAFT_226436, K437DRAFT_247849, K437DRAFT_256378, K437DRAFT_268701, K437DRAFT_246356, K437DRAFT_246995, K437DRAFT_268693, K437DRAFT_224689, K437DRAFT_255851, K437DRAFT_256958, K437DRAFT_235059, K437DRAFT_83979, K437DRAFT_255954, K437DRAFT_267772, K437DRAFT_246163, K437DRAFT_244818, K437DRAFT_254816, K437DRAFT_255042, K437DRAFT_253886, K437DRAFT_254467, K437DRAFT_6877, K437DRAFT_292620, K437DRAFT_290159, K437DRAFT_244391, K437DRAFT_253534, K437DRAFT_220206, K437DRAFT_271913, K437DRAFT_292488
Tricarboxylic acid cycle, and acetyl-CoA biosynthetic process: K437DRAFT_230214, K437DRAFT_42447, K437DRAFT_260382, K437DRAFT_259184, K437DRAFT_276012, K437DRAFT_239233, K437DRAFT_258224, K437DRAFT_258056, K437DRAFT_278960, K437DRAFT_227994, K437DRAFT_270230, K437DRAFT_248282, K437DRAFT_291058, K437DRAFT_263369, K437DRAFT_156822, K437DRAFT_172739, K437DRAFT_225883, K437DRAFT_168922, K437DRAFT_226436, K437DRAFT_247849, K437DRAFT_256378, K437DRAFT_268701, K437DRAFT_246356, K437DRAFT_246995, K437DRAFT_268693, K437DRAFT_224689, K437DRAFT_255851, K437DRAFT_256958, K437DRAFT_235059, K437DRAFT_83979, K437DRAFT_267772, K437DRAFT_244818, K437DRAFT_255042, K437DRAFT_253886, K437DRAFT_254467, K437DRAFT_6877, K437DRAFT_292620, K437DRAFT_290159, K437DRAFT_244391, K437DRAFT_253534, K437DRAFT_220206, K437DRAFT_271913, K437DRAFT_292488
Citrate cycle (TCA cycle), and Oxidoreductase activity, acting on the aldehyde or oxo group of donors, disulfide as acceptor: K437DRAFT_230214, K437DRAFT_42447, K437DRAFT_260382, K437DRAFT_259184, K437DRAFT_239233, K437DRAFT_258056, K437DRAFT_278960, K437DRAFT_227994, K437DRAFT_270230, K437DRAFT_248282, K437DRAFT_263369, K437DRAFT_156822, K437DRAFT_172739, K437DRAFT_225883, K437DRAFT_226436, K437DRAFT_247849, K437DRAFT_268701, K437DRAFT_246356, K437DRAFT_246995, K437DRAFT_268693, K437DRAFT_224689, K437DRAFT_235059, K437DRAFT_83979, K437DRAFT_267772, K437DRAFT_255042, K437DRAFT_253886, K437DRAFT_254467, K437DRAFT_6877, K437DRAFT_292620, K437DRAFT_290159, K437DRAFT_244391, K437DRAFT_220206, K437DRAFT_271913, K437DRAFT_292488
Citrate cycle (TCA cycle), and Aspartate metabolic process: K437DRAFT_230214, K437DRAFT_42447, K437DRAFT_260382, K437DRAFT_259184, K437DRAFT_239233, K437DRAFT_258056, K437DRAFT_278960, K437DRAFT_227994, K437DRAFT_248282, K437DRAFT_263369, K437DRAFT_172739, K437DRAFT_225883, K437DRAFT_226436, K437DRAFT_247849, K437DRAFT_268701, K437DRAFT_246356, K437DRAFT_246995, K437DRAFT_224689, K437DRAFT_235059, K437DRAFT_83979, K437DRAFT_253886, K437DRAFT_254467, K437DRAFT_6877, K437DRAFT_220206, K437DRAFT_271913, K437DRAFT_292488
Dihydrolipoyl dehydrogenase complex, and Pyruvate dehydrogenase complex: K437DRAFT_230214, K437DRAFT_42447, K437DRAFT_239233, K437DRAFT_258056, K437DRAFT_225883, K437DRAFT_226436, K437DRAFT_247849, K437DRAFT_268701, K437DRAFT_246995, K437DRAFT_253886, K437DRAFT_254467, K437DRAFT_6877, K437DRAFT_220206, K437DRAFT_271913
Pyruvate dehydrogenase complex, and Dihydrolipoyl dehydrogenase complex: K437DRAFT_239233, K437DRAFT_247849, K437DRAFT_246995, K437DRAFT_253886, K437DRAFT_220206, K437DRAFT_271913
Microtubule associated complex, and F-actin capping protein complex: K437DRAFT_279681, K437DRAFT_258128, K437DRAFT_257646, K437DRAFT_188579, K437DRAFT_263427, K437DRAFT_138931, K437DRAFT_258091, K437DRAFT_121632, K437DRAFT_274331, K437DRAFT_234222, K437DRAFT_255840, K437DRAFT_256054, K437DRAFT_267989, PAC1, K437DRAFT_255287, K437DRAFT_255659, K437DRAFT_254803, K437DRAFT_221667, K437DRAFT_255494, K437DRAFT_232078, K437DRAFT_266412, K437DRAFT_252939, K437DRAFT_254974, K437DRAFT_267163, K437DRAFT_272521, K437DRAFT_292826, K437DRAFT_1284
Malate metabolic process, and Aspartate metabolic process: K437DRAFT_260382, K437DRAFT_278960, K437DRAFT_227994, K437DRAFT_172739, K437DRAFT_224689, K437DRAFT_292488
